Pathway: Histidine metabolism - Faecalibacterium wellingii
KEGG pathway fah00340
Organism: Faecalibacterium wellingii (Prokaryotes > Bacteria > Clostridia > Faecalibacterium)
Genes are placed on KEGG's reference pathway by orthology. The organism may not use every step.
Only part of this genome's gene assignments is listed here.
Class: Metabolism > Amino acid metabolism

Histidine biosynthesis, PRPP => histidine (module M00026, complete in this genome):
1. 5-Phospho-alpha-D-ribose 1-diphosphate <=> 1-(5-Phospho-D-ribosyl)-ATP. 1-(5-Phospho-D-ribosyl)-ATP + Diphosphate <=> ATP + 5-Phospho-alpha-D-ribose 1-diphosphate (R01071, EC 2.4.2.17). Catalysed by ATP phosphoribosyltransferase: hisG (MTP37_00860).
2. 1-(5-Phospho-D-ribosyl)-ATP => Phosphoribosyl-AMP. 1-(5-Phospho-D-ribosyl)-ATP + H2O <=> Phosphoribosyl-AMP + Diphosphate (R04035, EC 3.6.1.31). Catalysed by phosphoribosyl-AMP cyclohydrolase / phosphoribosyl-ATP pyrophosphohydrolase: hisIE (MTP37_00895).
3. Phosphoribosyl-AMP => 5-(5-Phospho-D-ribosylaminoformimino)-1-(5-phosphoribosyl)-imidazole-4-carboxamide. Phosphoribosyl-AMP + H2O <=> 5-(5-Phospho-D-ribosylaminoformimino)-1-(5-phosphoribosyl)-imidazole-4-carboxamide (R04037, EC 3.5.4.19). Catalysed by phosphoribosyl-AMP cyclohydrolase / phosphoribosyl-ATP pyrophosphohydrolase: hisIE.
4. 5-(5-Phospho-D-ribosylaminoformimino)-1-(5-phosphoribosyl)-imidazole-4-carboxamide <=> N-(5'-Phospho-D-1'-ribulosylformimino)-5-amino-1-(5''-phospho-D-ribosyl)-4-imidazolecarboxamide (R04640, EC 5.3.1.16). Catalysed by phosphoribosylformimino-5-aminoimidazole carboxamide ribotide isomerase: hisA (MTP37_00885).
5. N-(5'-Phospho-D-1'-ribulosylformimino)-5-amino-1-(5''-phospho-D-ribosyl)-4-imidazolecarboxamide => D-erythro-1-(Imidazol-4-yl)glycerol 3-phosphate. N-(5'-Phospho-D-1'-ribulosylformimino)-5-amino-1-(5''-phospho-D-ribosyl)-4-imidazolecarboxamide + L-Glutamine <=> D-erythro-1-(Imidazol-4-yl)glycerol 3-phosphate + 1-(5'-Phosphoribosyl)-5-amino-4-imidazolecarboxamide + L-Glutamate (R04558, EC 4.3.2.10). Catalysed by imidazole glycerol-phosphate synthase subunit HisF: hisF (MTP37_00890); imidazole glycerol-phosphate synthase subunit HisH: hisH (MTP37_00880).
6. D-erythro-1-(Imidazol-4-yl)glycerol 3-phosphate => 3-(Imidazol-4-yl)-2-oxopropyl phosphate. D-erythro-1-(Imidazol-4-yl)glycerol 3-phosphate <=> 3-(Imidazol-4-yl)-2-oxopropyl phosphate + H2O (R03457, EC 4.2.1.19). Catalysed by imidazoleglycerol-phosphate dehydratase: hisB (MTP37_00875).
7. 3-(Imidazol-4-yl)-2-oxopropyl phosphate <=> L-Histidinol phosphate. L-Histidinol phosphate + 2-Oxoglutarate <=> 3-(Imidazol-4-yl)-2-oxopropyl phosphate + L-Glutamate (R03243, EC 2.6.1.9). Catalysed by histidinol-phosphate aminotransferase: hisC (MTP37_00870).
8. L-Histidinol phosphate => L-Histidinol. L-Histidinol phosphate + H2O <=> L-Histidinol + Orthophosphate (R03013, EC 3.1.3.15). Catalysed by histidinol-phosphatase (PHP family): MTP37_00900.
9. L-Histidinol => L-Histidinal. L-Histidinol + NAD+ <=> L-Histidinal + NADH + H+ (R03012, EC 1.1.1.23). Catalysed by histidinol dehydrogenase: hisD (MTP37_00865).
10. L-Histidinal => L-Histidine. L-Histidinal + H2O + NAD+ <=> L-Histidine + NADH + H+ (R01163, EC 1.1.1.23). Catalysed by histidinol dehydrogenase: hisD.

Modules complete in this genome:
* Histidine biosynthesis, PRPP => histidine (M00026)
